Type IVB secretion/DNA transfer system in Dermacoccus nishinomiyaensis M25

Genome GCF_000725405.1 (Actinomycetota); 1 of 7 orthologous groups present.

- DotG, Type IVB secretion/DNA transfer system protein DotG/IcmE, contains pentapeptide repeats (COG1357): HX89_RS01135 (WP_038570010.1, 197 aa)
Not found in this genome: DotC (COG6034), DotD (COG6035), DotE (COG6036), DotF (COG6037), DotH (COG6038), DotN (COG6039)
